Pathway: Streptomycin biosynthesis - Chryseobacterium gleum
KEGG pathway cgle00521
Organism: Chryseobacterium gleum (Prokaryotes > Bacteria > Bacteroidota > Chryseobacterium)
Derived from the reference map by orthology, which does not show that the pathway is active here.
Class: Metabolism > Biosynthesis of other secondary metabolites

Streptomycin is an aminocyclitol-aminoglycoside antibiotic produced by Streptomyces griseus. Streptomycin consists of aminocyclitol (streptidine), 6-deoxyhexose (streptose), and N-methyl-L-glucosamine moieties, which are formed by independent biosynthetic pathways. All of the moieties are derived from D-glucose. The streptidine moiety is synthesized via myo-inositol, which is then oxidized at C-1 and transaminated to give scyllo-inosamine. After phosphorylation, the compound is transamidinated by arginine. The same procedure is repeated at the C-3 position. The streptose moiety is made from D-glucose via a dTDP-glucose pathway. The exact biosynthetic route for the N-methyl-L-glucosamine moiety is unknown, though the biosynthetic gene cluster have been proposed.

dTDP-L-Rha biosynthesis, Glc-1P => dTDP-L-Rha (module M00793, complete in this genome)
1. D-Glucose 1-phosphate => dTDP-glucose. dTTP + D-Glucose 1-phosphate <=> Diphosphate + dTDP-glucose (R02328, EC 2.7.7.24). Catalysed by glucose-1-phosphate thymidylyltransferase: rmlA (NCTC11432_03680), gtaB (NCTC11432_03909).
2. dTDP-glucose => dTDP-4-oxo-6-deoxy-D-glucose. dTDP-glucose <=> dTDP-4-oxo-6-deoxy-D-glucose + H2O (R06513, EC 4.2.1.46). Catalysed by dTDP-glucose 4,6-dehydratase: rfbB (NCTC11432_03682).
3. dTDP-4-oxo-6-deoxy-D-glucose <=> dTDP-4-dehydro-beta-L-rhamnose (R06514, EC 5.1.3.13). Catalysed by dTDP-4-dehydrorhamnose 3,5-epimerase: rfbC (NCTC11432_02302).
4. dTDP-4-dehydro-beta-L-rhamnose => dTDP-L-rhamnose. dTDP-L-rhamnose + NADP+ <=> dTDP-4-dehydro-beta-L-rhamnose + NADPH + H+ (R02777, EC 1.1.1.133). Catalysed by dTDP-4-dehydrorhamnose reductase: rmlD (NCTC11432_02935).

Further reactions
  D-Glucose 1-phosphate <=> D-Glucose 6-phosphate (R08639, EC 5.4.2.2). Catalysed by phosphoglucomutase: pgcA (NCTC11432_00896).
  D-Glucose => D-Glucose 6-phosphate. ATP + D-Glucose <=> ADP + D-Glucose 6-phosphate (R00299, EC 2.7.1.2). Catalysed by glucokinase: glk (NCTC11432_05068); glucokinase: glcK (NCTC11432_03181).

Compounds on the reference map, across all species
D-Glucose; D-Glucose 6-phosphate; D-Glucose 1-phosphate; myo-Inositol; Streptomycin; dTDP-4-dehydro-beta-L-rhamnose; 2,4,6/3,5-Pentahydroxycyclohexanone; dTDP-glucose; Streptidine 6-phosphate; Streptomycin 6-phosphate; 1-Amino-1-deoxy-scyllo-inositol; Dihydrostreptomycin 6-phosphate; 1-Amino-1-deoxy-scyllo-inositol 4-phosphate; 1-Guanidino-1-deoxy-scyllo-inositol 4-phosphate; 1D-1-Guanidino-3-amino-1,3-dideoxy-scyllo-inositol; dTDP-L-rhamnose; dTDP-L-dihydrostreptose; 1D-myo-Inositol 3-phosphate; 1-Guanidino-1-deoxy-scyllo-inositol; 1D-1-Guanidino-1-deoxy-3-dehydro-scyllo-inositol; O-(1->4)-alpha-L-Dihydrostreptosyl-streptidine 6-phosphate; NDP-N-methyl-L-glucosamine; N1-Amidinostreptamine 6-phosphate; dTDP-4-oxo-6-deoxy-D-glucose

Modules complete in this genome
  dTDP-L-Rha biosynthesis, Glc-1P => dTDP-L-Rha (M00793)

Related pathways
  Polyketide sugar unit biosynthesis
